Protein modification > phosphorylation > TKL protein kinase superfamily > protein kinase (PERK)
Coffea canephora, MapMan bin assignment (PLAZA 5.0)

Identifier: 18.4.1.22
Parent bin: Protein modification > phosphorylation > TKL protein kinase superfamily

Genes assigned to this bin (5):
Cc07_g09380, Cc02_g17660, Cc03_g00110, Cc11_g11000, Cc04_g03160
